Protein glycosylation in Blyttiomyces helicus

Class: Protein modification. Proteins placed by automatic annotation (unreviewed entries).

Member: dolichyl-phosphate beta-D-mannosyltransferase (EC 2.4.1.83). Genes: BDK51DRAFT_17150 (A0A4P9VTS7)
  a di-trans,poly-cis-dolichyl phosphate + GDP-alpha-D-mannose = a di-trans,poly-cis-dolichyl beta-D-mannosyl phosphate + GDP [RHEA:21184]
Member: dolichyl-diphosphooligosaccharide--protein glycotransferase (EC 2.4.99.18). Genes: BDK51DRAFT_13253 (A0A4P9W5S5)
  a di-trans,poly-cis-dolichyl diphosphooligosaccharide + L-asparaginyl-[protein] = N(4)-(oligosaccharide-(1->4)-N-acetyl-beta-D-glucosaminyl-(1->4)-N-acetyl-beta-D-glucosaminyl)-L-asparaginyl-[protein] + a di-trans,poly-cis-dolichyl diphosphate + H(+) [RHEA:22980]
Member: GDP-Man:Man1GlcNAc2-PP-dolichol alpha-1,3-mannosyltransferase (EC 2.4.1.132); GDP-Man:Man2GlcNAc2-PP-dolichol alpha-1,6-mannosyltransferase (EC 2.4.1.257). Genes: BDK51DRAFT_10845 (A0A4P9WNF1)
  a beta-D-Man-(1->4)-beta-D-GlcNAc-(1->4)-alpha-D-GlcNAc-diphospho-di-trans,poly-cis-dolichol + GDP-alpha-D-mannose = an alpha-D-Man-(1->3)-beta-D-Man-(1->4)-beta-D-GlcNAc-(1->4)-alpha-D-GlcNAc-diphospho-di-trans,poly-cis-dolichol + GDP + H(+) [RHEA:29515]
  an alpha-D-Man-(1->3)-beta-D-Man-(1->4)-beta-D-GlcNAc-(1->4)-alpha-D-GlcNAc-diphospho-di-trans,poly-cis-dolichol + GDP-alpha-D-mannose = an alpha-D-Man-(1->3)-[alpha-D-Man-(1->6)]-beta-D-Man-(1->4)-beta-D-GlcNAc-(1->4)-alpha-D-GlcNAc-diphospho-di-trans,poly-cis-dolichol + GDP + H(+) [RHEA:29519]
Member: GDP-Man:Man3GlcNAc2-PP-dolichol alpha-1,2-mannosyltransferase (EC 2.4.1.131). Genes: BDK51DRAFT_23188 (A0A4P9W9Q3)
  an alpha-D-Man-(1->3)-[alpha-D-Man-(1->6)]-beta-D-Man-(1->4)-beta-D-GlcNAc-(1->4)-alpha-D-GlcNAc-diphospho-di-trans,poly-cis-dolichol + 2 GDP-alpha-D-mannose = an alpha-D-Man-(1->2)-alpha-D-Man-(1->2)-alpha-D-Man-(1->3)-[alpha-D-Man-(1->6)]-beta-D-Man-(1->4)-beta-D-GlcNAc-(1->4)-alpha-D-GlcNAc-diphospho-di-trans,poly-cis-dolichol + 2 GDP + 2 H(+) [RHEA:29523]
Member: dolichyl-P-Man:Man5GlcNAc2-PP-dolichol alpha-1,3-mannosyltransferase (EC 2.4.1.258). Genes: BDK51DRAFT_14390 (A0A4P9WEB4)
  an alpha-D-Man-(1->2)-alpha-D-Man-(1->2)-alpha-D-Man-(1->3)-[alpha-D-Man-(1->6)]-beta-D-Man-(1->4)-beta-D-GlcNAc-(1->4)-alpha-D-GlcNAc-diphospho-di-trans,poly-cis-dolichol + a di-trans,poly-cis-dolichyl beta-D-mannosyl phosphate = an alpha-D-Man-(1->2)-alpha-D-Man-(1->2)-alpha-D-Man-(1->3)-[alpha-D-Man-(1->3)-alpha-D-Man-(1->6)]-beta-D-Man-(1->4)-beta-D-GlcNAc-(1->4)-alpha-D-GlcNAc-diphospho-di-trans,poly-cis-dolichol + a di-trans,poly-cis-dolichyl phosphate + H(+) [RHEA:29527]
Member: dolichyl-P-Man:Man7GlcNAc2-PP-dolichol alpha-1,6-mannosyltransferase (EC 2.4.1.260). Genes: BDK51DRAFT_1812 (A0A4P9WL09)
  an alpha-D-Man-(1->2)-alpha-D-Man-(1->2)-alpha-D-Man-(1->3)-[alpha-D-Man-(1->2)-alpha-D-Man-(1->3)-alpha-D-Man-(1->6)]-beta-D-Man-(1->4)-beta-D-GlcNAc-(1->4)-alpha-D-GlcNAc-diphospho-di-trans,poly-cis-dolichol + a di-trans,poly-cis-dolichyl beta-D-mannosyl phosphate = an alpha-D-Man-(1->2)-alpha-D-Man-(1->2)-alpha-D-Man-(1->3)-[alpha-D-Man-(1->2)-alpha-D-Man-(1->3)-[alpha-D-Man-(1->6)]-alpha-D-Man-(1->6)]-beta-D-Man-(1->4)-beta-D-GlcNAc-(1->4)-alpha-D-GlcNAc-diphospho-di-trans,poly-cis-dolichol + a di-trans,poly-cis-dolichyl phosphate + H(+) [RHEA:29535]
Member: dolichyl-P-Glc:Glc1Man9GlcNAc2-PP-dolichol alpha-1,3-glucosyltransferase (EC 2.4.1.265). Genes: BDK51DRAFT_24461 (A0A4V1ISB5)
  an alpha-D-Glc-(1->3)-alpha-D-Man-(1->2)-alpha-D-Man-(1->2)-alpha-D-Man-(1->3)-[alpha-D-Man-(1->2)-alpha-D-Man-(1->3)-[alpha-D-Man-(1->2)-alpha-D-Man-(1->6)]-alpha-D-Man-(1->6)]-beta-D-Man-(1->4)-beta-D-GlcNAc-(1->4)-alpha-D-GlcNAc-diphospho-di-trans,poly-cis-dolichol + a di-trans,poly-cis-dolichyl beta-D-glucosyl phosphate = an alpha-D-Glc-(1->3)-alpha-D-Glc-(1->3)-alpha-D-Man-(1->2)-alpha-D-Man-(1->2)-alpha-D-Man-(1->3)-[alpha-D-Man-(1->2)-alpha-D-Man-(1->3)-[alpha-D-Man-(1->2)-alpha-D-Man-(1->6)]-alpha-D-Man-(1->6)]-beta-D-Man-(1->4)-beta-D-GlcNAc-(1->4)-alpha-D-GlcNAc-diphospho-di-trans,poly-cis-dolichol + a di-trans,poly-cis-dolichyl phosphate + H(+) [RHEA:31307]
Member: ditrans,polycis-polyprenyl diphosphate synthase [(2E,6E)-farnesyl diphosphate specific] (EC 2.5.1.87). Genes: BDK51DRAFT_45662 (A0A4P9WJ51)
  n isopentenyl diphosphate + (2E,6E)-farnesyl diphosphate = a di-trans,poly-cis-polyprenyl diphosphate + n diphosphate [RHEA:53008]
Member: dolichyl-phosphate-mannose--protein mannosyltransferase (EC 2.4.1.109). Genes: BDK51DRAFT_12920 (A0A4P9VUC6)
  a di-trans,poly-cis-dolichyl beta-D-mannosyl phosphate + L-threonyl-[protein] = 3-O-(alpha-D-mannosyl)-L-threonyl-[protein] + a di-trans,poly-cis-dolichyl phosphate + H(+) [RHEA:53396]
  a di-trans,poly-cis-dolichyl beta-D-mannosyl phosphate + L-seryl-[protein] = 3-O-(alpha-D-mannosyl)-L-seryl-[protein] + a di-trans,poly-cis-dolichyl phosphate + H(+) [RHEA:17377]
Other members. Genes: BDK51DRAFT_22339 (A0A4P9W0K2), BDK51DRAFT_16231 (A0A4P9W791), BDK51DRAFT_43586 (A0A4P9WH01), BDK51DRAFT_14273 (A0A4P9WIW1), BDK51DRAFT_15939 (A0A4V1IQW6)
